Regulon: orange1.1g018559m.g targets
Species: Citrus sinensis
Database: PlantRegMap
Method: promoter scan with the factor's binding motif, no further support

Genes with the motif in their promoter (810):
orange1.1g038352m.g, orange1.1g040954m.g, orange1.1g013534m.g, orange1.1g026247m.g, orange1.1g015749m.g, orange1.1g003517m.g, orange1.1g043855m.g, orange1.1g032518m.g, orange1.1g042889m.g, orange1.1g022139m.g, orange1.1g014898m.g, orange1.1g019163m.g, orange1.1g014012m.g, orange1.1g035604m.g, orange1.1g008276m.g, orange1.1g047392m.g, orange1.1g012861m.g, orange1.1g034434m.g, orange1.1g035884m.g, orange1.1g036480m.g, orange1.1g043549m.g, orange1.1g006991m.g, orange1.1g032504m.g, orange1.1g005226m.g, orange1.1g038349m.g,
orange1.1g043840m.g, orange1.1g003457m.g, orange1.1g017361m.g, orange1.1g015419m.g, orange1.1g036636m.g, orange1.1g036584m.g, orange1.1g013033m.g, orange1.1g008922m.g, orange1.1g043893m.g, orange1.1g044016m.g, orange1.1g002915m.g, orange1.1g012921m.g, orange1.1g008031m.g, orange1.1g037353m.g, orange1.1g034294m.g, orange1.1g013270m.g, orange1.1g043232m.g, orange1.1g044161m.g, orange1.1g010116m.g, orange1.1g014753m.g, orange1.1g046552m.g, orange1.1g011820m.g, orange1.1g041643m.g, orange1.1g036862m.g, orange1.1g044119m.g,
orange1.1g029446m.g, orange1.1g045370m.g, orange1.1g019459m.g, orange1.1g030202m.g, orange1.1g047502m.g, orange1.1g001284m.g, orange1.1g002020m.g, orange1.1g032200m.g, orange1.1g001663m.g, orange1.1g013323m.g, orange1.1g032694m.g, orange1.1g030759m.g, orange1.1g002078m.g, orange1.1g046901m.g, orange1.1g040358m.g, orange1.1g013811m.g, orange1.1g035702m.g, orange1.1g045372m.g, orange1.1g041831m.g, orange1.1g040206m.g, orange1.1g008078m.g, orange1.1g008762m.g, orange1.1g015516m.g, orange1.1g019705m.g, orange1.1g039111m.g,
orange1.1g038949m.g, orange1.1g032422m.g, orange1.1g042196m.g, orange1.1g012084m.g, orange1.1g045763m.g, orange1.1g045357m.g, orange1.1g031389m.g, orange1.1g040855m.g, orange1.1g017914m.g, orange1.1g046602m.g, orange1.1g036391m.g, orange1.1g045963m.g, orange1.1g002433m.g, orange1.1g045703m.g, orange1.1g018242m.g, orange1.1g011548m.g, orange1.1g031189m.g, orange1.1g043188m.g, orange1.1g037488m.g, orange1.1g043454m.g, orange1.1g045819m.g, orange1.1g028843m.g, orange1.1g047388m.g, orange1.1g018191m.g, orange1.1g026096m.g,
orange1.1g042162m.g, orange1.1g016456m.g, orange1.1g043170m.g, orange1.1g028187m.g, orange1.1g028346m.g, orange1.1g046429m.g, orange1.1g025187m.g, orange1.1g011670m.g, orange1.1g027978m.g, orange1.1g036852m.g, orange1.1g039583m.g, orange1.1g035319m.g, orange1.1g044600m.g, orange1.1g023845m.g, orange1.1g011411m.g, orange1.1g035867m.g, orange1.1g000103m.g, orange1.1g001632m.g, orange1.1g033369m.g, orange1.1g031281m.g, orange1.1g046631m.g, orange1.1g032123m.g, orange1.1g029256m.g, orange1.1g042641m.g, orange1.1g037654m.g,
orange1.1g037514m.g, orange1.1g048256m.g, orange1.1g042853m.g, orange1.1g038809m.g, orange1.1g039777m.g, orange1.1g035969m.g, orange1.1g040499m.g, orange1.1g025332m.g, orange1.1g004790m.g, orange1.1g036557m.g, orange1.1g047830m.g, orange1.1g045325m.g, orange1.1g014260m.g, orange1.1g043606m.g, orange1.1g002512m.g, orange1.1g042290m.g, orange1.1g042593m.g, orange1.1g039798m.g, orange1.1g039689m.g, orange1.1g016487m.g, orange1.1g001374m.g, orange1.1g045836m.g, orange1.1g000461m.g, orange1.1g008122m.g, orange1.1g029900m.g,
orange1.1g033872m.g, orange1.1g006411m.g, orange1.1g023215m.g, orange1.1g028532m.g, orange1.1g041531m.g, orange1.1g004080m.g, orange1.1g030537m.g, orange1.1g010117m.g, orange1.1g034545m.g, orange1.1g017052m.g, orange1.1g036675m.g, orange1.1g015308m.g, orange1.1g029220m.g, orange1.1g001646m.g, orange1.1g000878m.g, orange1.1g038151m.g, orange1.1g038366m.g, orange1.1g001800m.g, orange1.1g003082m.g, orange1.1g021140m.g, orange1.1g033580m.g, orange1.1g017709m.g, orange1.1g044984m.g, orange1.1g038942m.g, orange1.1g010337m.g,
orange1.1g037103m.g, orange1.1g007881m.g, orange1.1g043359m.g, orange1.1g020211m.g, orange1.1g030095m.g, orange1.1g006399m.g, orange1.1g023440m.g, orange1.1g011308m.g, orange1.1g043418m.g, orange1.1g046240m.g, orange1.1g018215m.g, orange1.1g040199m.g, orange1.1g013829m.g, orange1.1g043843m.g, orange1.1g039807m.g, orange1.1g041894m.g, orange1.1g036263m.g, orange1.1g048232m.g, orange1.1g039997m.g, orange1.1g047169m.g, orange1.1g043566m.g, orange1.1g047538m.g, orange1.1g044850m.g, orange1.1g047593m.g, orange1.1g033240m.g,
orange1.1g014153m.g, orange1.1g040179m.g, orange1.1g008826m.g, orange1.1g029334m.g, orange1.1g003539m.g, orange1.1g009657m.g, orange1.1g036032m.g, orange1.1g026118m.g, orange1.1g041652m.g, orange1.1g041432m.g, orange1.1g048344m.g, orange1.1g048748m.g, orange1.1g004456m.g, orange1.1g016527m.g, orange1.1g039639m.g, orange1.1g035105m.g, orange1.1g021524m.g, orange1.1g047564m.g, orange1.1g001100m.g, orange1.1g030083m.g, orange1.1g041440m.g, orange1.1g042406m.g, orange1.1g033978m.g, orange1.1g042461m.g, orange1.1g039724m.g,
orange1.1g018966m.g, orange1.1g035679m.g, orange1.1g038421m.g, orange1.1g030378m.g, orange1.1g045106m.g, orange1.1g028287m.g, orange1.1g001047m.g, orange1.1g016677m.g, orange1.1g041982m.g, orange1.1g040512m.g, orange1.1g035536m.g, orange1.1g038464m.g, orange1.1g037119m.g, orange1.1g044601m.g, orange1.1g019402m.g, orange1.1g009846m.g, orange1.1g043946m.g, orange1.1g010950m.g, orange1.1g044409m.g, orange1.1g018227m.g, orange1.1g004007m.g, orange1.1g043887m.g, orange1.1g034923m.g, orange1.1g022361m.g, orange1.1g030696m.g,
orange1.1g043704m.g, orange1.1g022020m.g, orange1.1g047858m.g, orange1.1g015878m.g, orange1.1g043535m.g, orange1.1g031071m.g, orange1.1g018223m.g, orange1.1g033982m.g, orange1.1g013888m.g, orange1.1g018799m.g, orange1.1g025457m.g, orange1.1g029396m.g, orange1.1g038330m.g, orange1.1g002819m.g, orange1.1g046483m.g, orange1.1g013443m.g, orange1.1g040323m.g, orange1.1g007197m.g, orange1.1g042625m.g, orange1.1g041099m.g, orange1.1g037769m.g, orange1.1g010458m.g, orange1.1g042592m.g, orange1.1g037398m.g, orange1.1g004425m.g,
orange1.1g036428m.g, orange1.1g035337m.g, orange1.1g005571m.g, orange1.1g014000m.g, orange1.1g010349m.g, orange1.1g046981m.g, orange1.1g046367m.g, orange1.1g003088m.g, orange1.1g001752m.g, orange1.1g032997m.g, orange1.1g041746m.g, orange1.1g047498m.g, orange1.1g017751m.g, orange1.1g034362m.g, orange1.1g032227m.g, orange1.1g032319m.g, orange1.1g038287m.g, orange1.1g034723m.g, orange1.1g043345m.g, orange1.1g045165m.g, orange1.1g045839m.g, orange1.1g042618m.g, orange1.1g028477m.g, orange1.1g040861m.g, orange1.1g044651m.g,
orange1.1g004537m.g, orange1.1g044724m.g, orange1.1g040017m.g, orange1.1g029003m.g, orange1.1g040803m.g, orange1.1g036954m.g, orange1.1g019627m.g, orange1.1g029203m.g, orange1.1g000187m.g, orange1.1g024847m.g, orange1.1g031634m.g, orange1.1g038318m.g, orange1.1g041489m.g, orange1.1g039575m.g, orange1.1g039827m.g, orange1.1g008559m.g, orange1.1g013234m.g, orange1.1g040118m.g, orange1.1g043400m.g, orange1.1g032157m.g, orange1.1g048561m.g, orange1.1g032553m.g, orange1.1g047606m.g, orange1.1g038229m.g, orange1.1g035703m.g,
orange1.1g005619m.g, orange1.1g002895m.g, orange1.1g031101m.g, orange1.1g048738m.g, orange1.1g022464m.g, orange1.1g044480m.g, orange1.1g032181m.g, orange1.1g037375m.g, orange1.1g002517m.g, orange1.1g033126m.g, orange1.1g047027m.g, orange1.1g035563m.g, orange1.1g032908m.g, orange1.1g002772m.g, orange1.1g044335m.g, orange1.1g030951m.g, orange1.1g033443m.g, orange1.1g038181m.g, orange1.1g038885m.g, orange1.1g034408m.g, orange1.1g033766m.g, orange1.1g036145m.g, orange1.1g021111m.g, orange1.1g019645m.g, orange1.1g006450m.g,
orange1.1g036673m.g, orange1.1g016399m.g, orange1.1g037430m.g, orange1.1g020150m.g, orange1.1g025343m.g, orange1.1g037692m.g, orange1.1g038857m.g, orange1.1g019053m.g, orange1.1g047329m.g, orange1.1g034791m.g, orange1.1g019043m.g, orange1.1g043969m.g, orange1.1g042697m.g, orange1.1g022386m.g, orange1.1g043369m.g, orange1.1g043648m.g, orange1.1g044627m.g, orange1.1g047225m.g, orange1.1g048001m.g, orange1.1g005295m.g, orange1.1g033404m.g, orange1.1g031168m.g, orange1.1g012770m.g, orange1.1g021920m.g, orange1.1g047727m.g,
orange1.1g045474m.g, orange1.1g027621m.g, orange1.1g024534m.g, orange1.1g009807m.g, orange1.1g048504m.g, orange1.1g035101m.g, orange1.1g033915m.g, orange1.1g036646m.g, orange1.1g014329m.g, orange1.1g026608m.g, orange1.1g040821m.g, orange1.1g027535m.g, orange1.1g045532m.g, orange1.1g041019m.g, orange1.1g044184m.g, orange1.1g048258m.g, orange1.1g001616m.g, orange1.1g017035m.g, orange1.1g040050m.g, orange1.1g029773m.g, orange1.1g033337m.g, orange1.1g035371m.g, orange1.1g032828m.g, orange1.1g021727m.g, orange1.1g022611m.g,
orange1.1g029809m.g, orange1.1g039631m.g, orange1.1g047029m.g, orange1.1g016706m.g, orange1.1g042790m.g, orange1.1g031051m.g, orange1.1g046874m.g, orange1.1g042526m.g, orange1.1g029911m.g, orange1.1g036521m.g, orange1.1g018222m.g, orange1.1g023155m.g, orange1.1g035952m.g, orange1.1g030883m.g, orange1.1g005257m.g, orange1.1g029131m.g, orange1.1g011971m.g, orange1.1g016753m.g, orange1.1g001313m.g, orange1.1g012663m.g, orange1.1g040583m.g, orange1.1g040373m.g, orange1.1g025869m.g, orange1.1g009347m.g, orange1.1g032886m.g,
orange1.1g035656m.g, orange1.1g026494m.g, orange1.1g003819m.g, orange1.1g034703m.g, orange1.1g007151m.g, orange1.1g041329m.g, orange1.1g014789m.g, orange1.1g031593m.g, orange1.1g034631m.g, orange1.1g033266m.g, orange1.1g048600m.g, orange1.1g036769m.g, orange1.1g048163m.g, orange1.1g047058m.g, orange1.1g036324m.g, orange1.1g017940m.g, orange1.1g015545m.g, orange1.1g014689m.g, orange1.1g041655m.g, orange1.1g002174m.g, orange1.1g043792m.g, orange1.1g027099m.g, orange1.1g006670m.g, orange1.1g042963m.g, orange1.1g019892m.g,
orange1.1g001118m.g, orange1.1g038241m.g, orange1.1g034145m.g, orange1.1g008432m.g, orange1.1g032750m.g, orange1.1g041003m.g, orange1.1g047333m.g, orange1.1g036176m.g, orange1.1g013463m.g, orange1.1g018620m.g, orange1.1g035516m.g, orange1.1g038323m.g, orange1.1g042758m.g, orange1.1g007167m.g, orange1.1g010519m.g, orange1.1g044666m.g, orange1.1g030629m.g, orange1.1g026620m.g, orange1.1g040462m.g, orange1.1g033893m.g, orange1.1g038826m.g, orange1.1g019021m.g, orange1.1g037570m.g, orange1.1g038104m.g, orange1.1g002759m.g,
orange1.1g047450m.g, orange1.1g031266m.g, orange1.1g045465m.g, orange1.1g045912m.g, orange1.1g026536m.g, orange1.1g044938m.g, orange1.1g002624m.g, orange1.1g021030m.g, orange1.1g045069m.g, orange1.1g040357m.g, orange1.1g010094m.g, orange1.1g042899m.g, orange1.1g037914m.g, orange1.1g013717m.g, orange1.1g025697m.g, orange1.1g042110m.g, orange1.1g022334m.g, orange1.1g029550m.g, orange1.1g046359m.g, orange1.1g023470m.g, orange1.1g044382m.g, orange1.1g046060m.g, orange1.1g030669m.g, orange1.1g042874m.g, orange1.1g003598m.g,
orange1.1g021812m.g, orange1.1g007930m.g, orange1.1g024085m.g, orange1.1g015939m.g, orange1.1g025811m.g, orange1.1g003990m.g, orange1.1g029249m.g, orange1.1g026950m.g, orange1.1g008820m.g, orange1.1g028495m.g, orange1.1g002141m.g, orange1.1g038225m.g, orange1.1g017924m.g, orange1.1g008350m.g, orange1.1g011439m.g, orange1.1g044864m.g, orange1.1g007895m.g, orange1.1g014116m.g, orange1.1g015416m.g, orange1.1g044451m.g, orange1.1g015484m.g, orange1.1g034870m.g, orange1.1g017943m.g, orange1.1g035912m.g, orange1.1g032032m.g,
orange1.1g040791m.g, orange1.1g041185m.g, orange1.1g037790m.g, orange1.1g042048m.g, orange1.1g048509m.g, orange1.1g008832m.g, orange1.1g036656m.g, orange1.1g016330m.g, orange1.1g013023m.g, orange1.1g038880m.g, orange1.1g014869m.g, orange1.1g040389m.g, orange1.1g040858m.g, orange1.1g040065m.g, orange1.1g025859m.g, orange1.1g006291m.g, orange1.1g031649m.g, orange1.1g040111m.g, orange1.1g004853m.g, orange1.1g009470m.g, orange1.1g018219m.g, orange1.1g038286m.g, orange1.1g016103m.g, orange1.1g022773m.g, orange1.1g044623m.g,
orange1.1g030333m.g, orange1.1g037612m.g, orange1.1g021792m.g, orange1.1g010872m.g, orange1.1g046900m.g, orange1.1g037903m.g, orange1.1g042631m.g, orange1.1g047272m.g, orange1.1g002582m.g, orange1.1g038884m.g, orange1.1g018103m.g, orange1.1g030564m.g, orange1.1g047595m.g, orange1.1g039641m.g, orange1.1g043672m.g, orange1.1g039493m.g, orange1.1g043857m.g, orange1.1g023611m.g, orange1.1g036236m.g, orange1.1g038592m.g, orange1.1g034948m.g, orange1.1g042920m.g, orange1.1g037927m.g, orange1.1g004281m.g, orange1.1g024849m.g,
orange1.1g044681m.g, orange1.1g016214m.g, orange1.1g047134m.g, orange1.1g014982m.g, orange1.1g022284m.g, orange1.1g012660m.g, orange1.1g035507m.g, orange1.1g047042m.g, orange1.1g010088m.g, orange1.1g039766m.g, orange1.1g040100m.g, orange1.1g020412m.g, orange1.1g045199m.g, orange1.1g026001m.g, orange1.1g035895m.g, orange1.1g013135m.g, orange1.1g047508m.g, orange1.1g043580m.g, orange1.1g047397m.g, orange1.1g034228m.g, orange1.1g017413m.g, orange1.1g035753m.g, orange1.1g039557m.g, orange1.1g042142m.g, orange1.1g017280m.g,
orange1.1g011821m.g, orange1.1g032285m.g, orange1.1g037405m.g, orange1.1g039538m.g, orange1.1g002876m.g, orange1.1g013628m.g, orange1.1g040335m.g, orange1.1g038669m.g, orange1.1g036228m.g, orange1.1g001617m.g, orange1.1g043100m.g, orange1.1g045783m.g, orange1.1g046802m.g, orange1.1g036382m.g, orange1.1g040778m.g, orange1.1g028921m.g, orange1.1g007787m.g, orange1.1g010640m.g, orange1.1g032350m.g, orange1.1g041278m.g, orange1.1g036321m.g, orange1.1g046692m.g, orange1.1g019848m.g, orange1.1g035660m.g, orange1.1g005878m.g,
orange1.1g044434m.g, orange1.1g036204m.g, orange1.1g005045m.g, orange1.1g038474m.g, orange1.1g039848m.g, orange1.1g039105m.g, orange1.1g028581m.g, orange1.1g008668m.g, orange1.1g044701m.g, orange1.1g048131m.g, orange1.1g048728m.g, orange1.1g042809m.g, orange1.1g043687m.g, orange1.1g019173m.g, orange1.1g041740m.g, orange1.1g028466m.g, orange1.1g033387m.g, orange1.1g037952m.g, orange1.1g000316m.g, orange1.1g047310m.g, orange1.1g035825m.g, orange1.1g044553m.g, orange1.1g021704m.g, orange1.1g046357m.g, orange1.1g020633m.g,
orange1.1g009899m.g, orange1.1g010497m.g, orange1.1g034781m.g, orange1.1g027265m.g, orange1.1g037343m.g, orange1.1g039436m.g, orange1.1g032971m.g, orange1.1g028792m.g, orange1.1g033050m.g, orange1.1g037457m.g, orange1.1g033479m.g, orange1.1g039184m.g, orange1.1g011479m.g, orange1.1g005300m.g, orange1.1g019639m.g, orange1.1g046902m.g, orange1.1g008841m.g, orange1.1g046854m.g, orange1.1g009417m.g, orange1.1g037682m.g, orange1.1g021017m.g, orange1.1g026503m.g, orange1.1g005092m.g, orange1.1g000589m.g, orange1.1g027531m.g,
orange1.1g023184m.g, orange1.1g043425m.g, orange1.1g039662m.g, orange1.1g016666m.g, orange1.1g044972m.g, orange1.1g012819m.g, orange1.1g041375m.g, orange1.1g041269m.g, orange1.1g000258m.g, orange1.1g010456m.g, orange1.1g039187m.g, orange1.1g046180m.g, orange1.1g016422m.g, orange1.1g038667m.g, orange1.1g035308m.g, orange1.1g013043m.g, orange1.1g034253m.g, orange1.1g048638m.g, orange1.1g027623m.g, orange1.1g022247m.g, orange1.1g008164m.g, orange1.1g034666m.g, orange1.1g034913m.g, orange1.1g035355m.g, orange1.1g009215m.g,
orange1.1g022048m.g, orange1.1g003341m.g, orange1.1g012038m.g, orange1.1g047936m.g, orange1.1g047240m.g, orange1.1g036059m.g, orange1.1g006125m.g, orange1.1g020064m.g, orange1.1g007755m.g, orange1.1g009911m.g, orange1.1g023091m.g, orange1.1g021307m.g, orange1.1g041870m.g, orange1.1g030957m.g, orange1.1g038275m.g, orange1.1g038433m.g, orange1.1g035397m.g, orange1.1g039604m.g, orange1.1g048425m.g, orange1.1g005556m.g, orange1.1g003751m.g, orange1.1g042855m.g, orange1.1g025046m.g, orange1.1g044007m.g, orange1.1g019608m.g,
orange1.1g037441m.g, orange1.1g009330m.g, orange1.1g038975m.g, orange1.1g012718m.g, orange1.1g046833m.g, orange1.1g040697m.g, orange1.1g008187m.g, orange1.1g035376m.g, orange1.1g016976m.g, orange1.1g027328m.g, orange1.1g020713m.g, orange1.1g006585m.g, orange1.1g010528m.g, orange1.1g042496m.g, orange1.1g045559m.g, orange1.1g016348m.g, orange1.1g038908m.g, orange1.1g039031m.g, orange1.1g016743m.g, orange1.1g008815m.g, orange1.1g033711m.g, orange1.1g042044m.g, orange1.1g017179m.g, orange1.1g039728m.g, orange1.1g035399m.g,
orange1.1g044512m.g, orange1.1g010192m.g, orange1.1g024265m.g, orange1.1g037142m.g, orange1.1g006637m.g, orange1.1g005485m.g, orange1.1g010064m.g, orange1.1g037940m.g, orange1.1g002844m.g, orange1.1g037842m.g, orange1.1g039674m.g, orange1.1g042999m.g, orange1.1g024441m.g, orange1.1g039949m.g, orange1.1g035722m.g, orange1.1g017089m.g, orange1.1g004592m.g, orange1.1g003872m.g, orange1.1g042756m.g, orange1.1g034419m.g, orange1.1g001167m.g, orange1.1g043506m.g, orange1.1g028417m.g, orange1.1g011144m.g, orange1.1g018131m.g,
orange1.1g003913m.g, orange1.1g034014m.g, orange1.1g020996m.g, orange1.1g045513m.g, orange1.1g010901m.g, orange1.1g037683m.g, orange1.1g030998m.g, orange1.1g041571m.g, orange1.1g036380m.g, orange1.1g048828m.g, orange1.1g038983m.g, orange1.1g046354m.g, orange1.1g002147m.g, orange1.1g005893m.g, orange1.1g041249m.g, orange1.1g022650m.g, orange1.1g030678m.g, orange1.1g042438m.g, orange1.1g044635m.g, orange1.1g045347m.g, orange1.1g014232m.g, orange1.1g035117m.g, orange1.1g037238m.g, orange1.1g037129m.g, orange1.1g029862m.g,
orange1.1g042386m.g, orange1.1g045147m.g, orange1.1g030609m.g, orange1.1g031697m.g, orange1.1g043578m.g, orange1.1g017689m.g, orange1.1g007498m.g, orange1.1g021359m.g, orange1.1g040173m.g, orange1.1g004503m.g
